AGORA2 Flavobacterium cucumis DSM 18830: Phenylalanine metabolism
Organism: Flavobacterium cucumis DSM 18830
11 reactions and 10 genes.

reaction | equation | compartment | EC | gene rule | PMID
DDPA: 3-deoxy-D-arabino-heptulosonate 7-phosphate synthetase | D-Erythrose 4-phosphate + H2O + Phosphoenolpyruvate → 2-Dehydro-3-deoxy-D-arabino-heptonate 7-phosphate + phosphate | cytosol | 4.1.2.15 | unknown genes and BUE95_RS05725 | -
DHQS: 3-dehydroquinate synthase | 2-Dehydro-3-deoxy-D-arabino-heptonate 7-phosphate → 3-Dehydroquinate + phosphate | cytosol | 4.2.3.4 | BUE95_RS12465 | -
DHQTi: 3-dehydroquinate dehydratase, irreversible | 3-Dehydroquinate → 3-Dehydroshikimate + H2O | cytosol | 4.2.1.10 | BUE95_RS10300 | -
SHK3Dr: shikimate dehydrogenase | 3-Dehydroshikimate + H+ + NADPH ⇌ NADP+ + Shikimate | cytosol | 1.1.1.25 | BUE95_RS07220 | -
SHKK: shikimate kinase | ATP + Shikimate → ADP + H+ + Shikimate 5-phosphate | cytosol | 2.7.1.71 | BUE95_RS06475 | -
PSCVT: 3-phosphoshikimate 1-carboxyvinyltransferase | Phosphoenolpyruvate + Shikimate 5-phosphate ⇌ 5-O-(1-Carboxyvinyl)-3-phosphoshikimate + phosphate | cytosol | 2.5.1.19 | BUE95_RS05765 | -
CHORS: chorismate synthase | 5-O-(1-Carboxyvinyl)-3-phosphoshikimate → chorismate + phosphate | cytosol | 4.2.3.5 | BUE95_RS12455 | -
CHORM: chorismate mutase | chorismate → Prephenate | cytosol | 5.4.99.5 | - | -
PPNDH: prephenate dehydratase | H+ + Prephenate → CO2 + H2O + keto-phenylpyruvate | cytosol | 4.2.1.51 | BUE95_RS05720 | -
PHETA1: Phenylalanine Transaminase | 2-Oxoglutarate + L-phenylalanine ⇌ L-glutamate + keto-phenylpyruvate | cytosol | 2.6.1.1, 2.6.1.42, 2.6.1.5, 2.6.1.57, 2.6.1.58, 2.6.1.9 | BUE95_RS12340 and unknown gene | -
PPOR: Phenylpyruvate:Oxygen Oxidoreductase (Hydroxylating, Decarboxylating) | O2 + keto-phenylpyruvate → 2-Hydroxyphenylacetate + CO2 | cytosol | 1.13.11.27 | BUE95_RS04545 | -